Organism: Rathayibacter tanaceti. Proteins placed by automatic annotation (unreviewed entries).

Sub-pathway: ppGpp from GTP
Step 1 of 2: GTP diphosphokinase (EC 2.7.6.5). Genes: relA_1 (ACH61_01593, A0A162GHJ4)
  GTP + ATP = guanosine 3'-diphosphate 5'-triphosphate + AMP [RHEA:22088]

Pathway: ppGpp biosynthesis (purine metabolism) in Rathayibacter tanaceti.
